A KEGG organism pathway
Organism: Mycobacterium mantenii (Prokaryotes > Bacteria > Actinomycetota > Mycobacterium)
Derived from the reference map by orthology, which does not show that the pathway is active here.

[Reaction sequence 1]
1) Propanoyl-CoA => (S)-Methylmalonyl-CoA. ATP + Propanoyl-CoA + HCO3- <=> ADP + Orthophosphate + (S)-Methylmalonyl-CoA (R01859, EC 6.4.1.3). Catalysed by acetyl-CoA/propionyl-CoA/long-chain acyl-CoA carboxylase, biotin carboxylase, biotin carboxyl carrier protein: MMAN_29250; acetyl-CoA/propionyl-CoA carboxylase carboxyl transferase subunit: accD6 (MMAN_18040); propionyl-CoA/long-chain acyl-CoA carboxylase carboxyl transferase subunit: accD5 (MMAN_29200); acyl-CoA carboxylase epsilon subunit: MMAN_29210.
2) (S)-Methylmalonyl-CoA <=> (R)-Methylmalonyl-CoA. (R)-Methylmalonyl-CoA <=> (S)-Methylmalonyl-CoA (R02765, EC 5.1.99.1). Catalysed by methylmalonyl-CoA/ethylmalonyl-CoA epimerase: mce (MMAN_25670).
3) (R)-Methylmalonyl-CoA <=> Succinyl-CoA (R00833, EC 5.4.99.2). Catalysed by methylmalonyl-CoA mutase: mutA (MMAN_07340), mutB (MMAN_07350); methylmalonyl-CoA mutase, N-terminal domain: MMAN_50140; methylmalonyl-CoA mutase, C-terminal domain: MMAN_50150.

[Further reactions]
* Propanoyl-CoA <=> Propenoyl-CoA. Propanoyl-CoA + Oxygen <=> Propenoyl-CoA + Hydrogen peroxide (R12356, EC 1.3.3.6). Catalysed by acyl-CoA oxidase: MMAN_20000.
* Propenoyl-CoA <=> 3-Hydroxypropionyl-CoA. 3-Hydroxypropionyl-CoA <=> Propenoyl-CoA + H2O (R03045, EC 4.2.1.17). Catalysed by enoyl-CoA hydratase: echA17 (MMAN_00530), echA12 (MMAN_07070), echA14 (MMAN_24200), echA8 (MMAN_54270); 3-hydroxyacyl-CoA dehydrogenase / enoyl-CoA hydratase / 3-hydroxybutyryl-CoA epimerase: MMAN_51450.
* 3-Oxopropanoate => Acetyl-CoA. 3-Oxopropanoate + CoA + NAD+ <=> Acetyl-CoA + CO2 + NADH + H+ (R00705, EC 1.2.1.18, 1.2.1.27). Catalysed by malonate-semialdehyde dehydrogenase (acetylating) / methylmalonate-semialdehyde dehydrogenase: mmsA (MMAN_31210).
* 3-Oxopropanoate => Acetyl-CoA. 3-Oxopropanoate + CoA + NADP+ <=> Acetyl-CoA + CO2 + NADPH + H+ (R00706, EC 1.2.1.18). Catalysed by malonate-semialdehyde dehydrogenase (acetylating) / methylmalonate-semialdehyde dehydrogenase: mmsA.
* Oxaloacetate + Propanoyl-CoA <=> 2-Methylcitrate. 2-Methylcitrate + CoA <=> Propanoyl-CoA + Oxaloacetate + H2O (R00931, EC 2.3.3.5). Catalysed by 2-methylcitrate synthase: MMAN_45550.
* 2-Methylcitrate => (Z)-But-2-ene-1,2,3-tricarboxylate. 2-Methylcitrate <=> (Z)-But-2-ene-1,2,3-tricarboxylate + H2O (R04424, EC 4.2.1.79). Catalysed by 2-methylcitrate dehydratase: MMAN_38870, MMAN_45570.
* (Z)-But-2-ene-1,2,3-tricarboxylate <=> (2S,3R)-3-Hydroxybutane-1,2,3-tricarboxylate. (2S,3R)-3-Hydroxybutane-1,2,3-tricarboxylate <=> (Z)-But-2-ene-1,2,3-tricarboxylate + H2O (R04425, EC 4.2.1.99). Catalysed by aconitate hydratase A / 2-methylisocitrate dehydratase: acn (MMAN_07110), MMAN_20830.
* (2S,3R)-3-Hydroxybutane-1,2,3-tricarboxylate <=> Succinate. (2S,3R)-3-Hydroxybutane-1,2,3-tricarboxylate <=> Pyruvate + Succinate (R00409, EC 4.1.3.30). Catalysed by isocitrate/methylisocitrate lyase: aceA_1 (MMAN_12880), aceA_2 (MMAN_34000); methylisocitrate lyase: prpB (MMAN_45560).
* Propanoyl-CoA <=> Propionyladenylate. Propionyladenylate + CoA <=> AMP + Propanoyl-CoA (R00926, EC 6.2.1.1). Catalysed by acetyl-CoA synthetase: acsA_1 (MMAN_14120), acsA_3 (MMAN_47000).
* Propionyladenylate <=> Propanoate. ATP + Propanoate <=> Diphosphate + Propionyladenylate (R01354, EC 6.2.1.1). Catalysed by acetyl-CoA synthetase: acsA_1, acsA_3.
* Propanoyl phosphate <=> Propanoyl-CoA. Propanoyl-CoA + Orthophosphate <=> Propanoyl phosphate + CoA (R00921, EC 2.3.1.8). Catalysed by phosphate acetyltransferase: pta (MMAN_34860).
* Thiamin diphosphate + 2-Oxobutanoate => 2-(alpha-Hydroxypropyl)thiamine diphosphate. 2-Oxobutanoate + Thiamin diphosphate <=> 2-(alpha-Hydroxypropyl)thiamine diphosphate + CO2 (R10996, EC 1.2.4.4). Catalysed by 2-oxoisovalerate dehydrogenase E1 component subunit alpha: bkdA_2 (MMAN_24240); 2-oxoisovalerate dehydrogenase E1 component subunit beta: bkdB (MMAN_24230); 2-oxoisovalerate dehydrogenase E1 component: bkdA_1 (MMAN_21740).
* 2-(alpha-Hydroxypropyl)thiamine diphosphate + Enzyme N6-(lipoyl)lysine <=> Enzyme N6-(S-propyldihydrolipoyl)lysine + Thiamin diphosphate (R10997, EC 1.2.4.4). Catalysed by 2-oxoisovalerate dehydrogenase E1 component subunit alpha: bkdA_2; 2-oxoisovalerate dehydrogenase E1 component subunit beta: bkdB; 2-oxoisovalerate dehydrogenase E1 component: bkdA_1.
* Enzyme N6-(S-propyldihydrolipoyl)lysine => Enzyme N6-(dihydrolipoyl)lysine + Propanoyl-CoA. Propanoyl-CoA + Enzyme N6-(dihydrolipoyl)lysine <=> CoA + Enzyme N6-(S-propyldihydrolipoyl)lysine (R10998, EC 2.3.1.168). Catalysed by 2-oxoisovalerate dehydrogenase E2 component (dihydrolipoyl transacylase): bkdC (MMAN_24220).
* Enzyme N6-(dihydrolipoyl)lysine => Enzyme N6-(lipoyl)lysine. Enzyme N6-(dihydrolipoyl)lysine + NAD+ <=> Enzyme N6-(lipoyl)lysine + NADH + H+ (R07618, EC 1.8.1.4). Catalysed by dihydrolipoyl dehydrogenase: lpd (MMAN_34050).
* Propanoate <=> Propanoyl phosphate. ATP + Propanoate <=> ADP + Propanoyl phosphate (R01353, EC 2.7.2.1). Catalysed by acetate kinase: ackA (MMAN_34850).
* Propenoyl-CoA => Propanoyl-CoA. Propanoyl-CoA + NADP+ <=> Propenoyl-CoA + NADPH + H+ (R00919, EC 1.3.1.-). Catalysed by acrylyl-CoA reductase (NADPH): MMAN_56380.
* beta-Alanine <=> 3-Oxopropanoate. beta-Alanine + 2-Oxoglutarate <=> 3-Oxopropanoate + L-Glutamate (R00908, EC 2.6.1.19). Catalysed by 4-aminobutyrate aminotransferase / (S)-3-amino-2-methylpropionate transaminase / 5-aminovalerate transaminase: gabT (MMAN_05400).
* Acetyl-CoA => Malonyl-CoA. ATP + Acetyl-CoA + HCO3- <=> ADP + Orthophosphate + Malonyl-CoA (R00742, EC 6.4.1.2). Catalysed by acetyl-CoA carboxylase biotin carboxyl carrier protein: MMAN_55060; acetyl-CoA/propionyl-CoA/long-chain acyl-CoA carboxylase, biotin carboxylase, biotin carboxyl carrier protein: MMAN_29250; acetyl-CoA/propionyl-CoA carboxylase carboxyl transferase subunit: accD6.
* (S)-Methylmalonate semialdehyde => Propanoyl-CoA. (S)-Methylmalonate semialdehyde + CoA + NAD+ <=> Propanoyl-CoA + CO2 + NADH + H+ (R00935, EC 1.2.1.27). Catalysed by malonate-semialdehyde dehydrogenase (acetylating) / methylmalonate-semialdehyde dehydrogenase: mmsA.
* Succinate <=> Succinyl-CoA. ATP + Succinate + CoA <=> ADP + Orthophosphate + Succinyl-CoA (R00405, EC 6.2.1.5). Catalysed by succinyl-CoA synthetase alpha subunit: sucD (MMAN_52810); succinyl-CoA synthetase beta subunit: sucC (MMAN_52800).

This pathway is Propanoate metabolism - Mycobacterium mantenii.
KEGG pathway mman00640
Class: Metabolism > Carbohydrate metabolism

[Modules complete in this genome]
* Propanoyl-CoA metabolism, propanoyl-CoA => succinyl-CoA (M00741)
* Methylcitrate cycle (M00982)
